Organism: Mesorhizobium helmanticense. Proteins placed by automatic annotation (unreviewed entries).

Sub-pathway: L-glutamate 5-semialdehyde from L-glutamate
Step 1 of 2: glutamate 5-kinase (EC 2.7.2.11). Genes: proB (C9427_30290, A0A2T4IM88)
  L-glutamate + ATP = L-glutamyl 5-phosphate + ADP [RHEA:14877]
Step 2 of 2: glutamate-5-semialdehyde dehydrogenase (EC 1.2.1.41). Genes: proA (C9427_30285, A0A2T4IMA3)
  L-glutamate 5-semialdehyde + phosphate + NADP(+) = L-glutamyl 5-phosphate + NADPH + H(+) [RHEA:19541]

Sub-pathway: L-proline from L-glutamate 5-semialdehyde
Step 1 of 1: pyrroline-5-carboxylate reductase (EC 1.5.1.2). Genes: proC (C9427_06265, A0A2T4J0E6)
  L-proline + NAD(+) = (S)-1-pyrroline-5-carboxylate + NADH + 2 H(+) [RHEA:14105]
  L-proline + NADP(+) = (S)-1-pyrroline-5-carboxylate + NADPH + 2 H(+) [RHEA:14109]

Pathway: L-proline biosynthesis (amino-acid biosynthesis) in Mesorhizobium helmanticense.
